# Cell cycle organisation > DNA replication > preinitiation > MCM replicative DNA helicase complex > component MCM3

Organism: Saccharum spontaneum
Source: MapMan bin assignment (PLAZA 5.0)

Genes assigned to this bin (4):
- Sspon.07G0005770-1A
- Sspon.05G0010960-1A
- Sspon.07G0005770-2C
- Sspon.05G0010960-4D

Identifier: 13.2.1.2.2
Parent bin: Cell cycle organisation > DNA replication > preinitiation > MCM replicative DNA helicase complex
